Solute transport > carrier-mediated transport > CDF superfamily > CaCA family > cation:calcium cation exchanger (CCX)
Capsicum annuum, MapMan bin assignment (PLAZA 5.0)

Identifier: 24.2.9.1.2
Parent bin: Solute transport > carrier-mediated transport > CDF superfamily > CaCA family

Genes assigned to this bin (6):
- CAN.G1132.11
- CAN.G1270.5
- CAN.G1870.5
- CAN.G1870.6
- CAN.G595.4
- CAN.G954.15
